A KEGG organism pathway
Organism: Petrimonas mucosa (Prokaryotes > Bacteria > Bacteroidota > Petrimonas)
Genes are placed on KEGG's reference pathway by orthology. The organism may not use every step.

Interactions and regulation (reference wiring, genes placed by orthology):
- mdtA_1/mdtA_3/ING2E5A_2201 [acrA] binds nolG1/mdtC/nolG5.
- The complex of mdtA_1/mdtA_3/ING2E5A_2201 [acrA] + nolG1/mdtC/nolG5 binds prtF group (prtF, nodT, aprF, ING2E5A_0542 [tolC], ING2E5A_0582 [tolC], ING2E5A_2199 [tolC]).
- lpxA activates KDO2-lipid A.

Genes:
- amiB (ING2E5A_3089): N-acetylmuramoyl-L-alanine amidase AmiB [K01448; EC 3.5.1.28]
- mucD (ING2E5A_2638): putative periplasmic serine endoprotease DegP-like [K04771; EC 3.4.21.107]
- mdtA_1 (ING2E5A_0583): Multidrug resistance protein MdtA [K03585]
- ING2E5A_2201: putative protein HI_0894 [K03585]
- mdtA_3 (ING2E5A_2307): Multidrug resistance protein MdtA [K03585]
- nolG1 (ING2E5A_0584): Nodulation protein NolG [K18138]
- mdtC (ING2E5A_2200): Multidrug resistance protein MdtC [K18138]
- nolG5 (ING2E5A_2306): Nodulation protein NolG [K18138]
- ING2E5A_0542: putative protein [K12340]
- ING2E5A_0582: Outer membrane efflux protein [K12340]
- prtF (ING2E5A_0770): Proteases secretion protein PrtF [K12340]
- nodT (ING2E5A_2124): Nodulation protein T [K12340]
- ING2E5A_2199: putative protein [K12340]
- aprF (ING2E5A_2308): Alkaline protease secretion protein AprF [K12340]
- lpxA (ING2E5A_1121): Acyl-[acyl-carrier-protein]-UDP-N-acetylglucosamine O-acyltransferase [K00677; EC 2.3.1.129]

Name of this pathway: Cationic antimicrobial peptide (CAMP) resistance - Petrimonas mucosa
KEGG pathway pmuc01503
Class: Human Diseases > Drug resistance: antimicrobial

Cationic antimicrobial peptides (CAMPs) play an important role in host defense against microbial infection and are key components of the innate immune response. These are found among all classes of life ranging from prokaryotes to humans. In addition to the natural peptides, thousands of synthetic variants have been produced. CAMPs weaken the integrity of the bacterial inner and outer membranes and subsequently kill bacterial cells. On the other hand, bacteria have developed a number of mechanisms against CAMPs. These resistance mechanisms include decreased affinity to CAMPs by substitution of anionic cell surface constituents with cationic molecules; biosynthesis and crosslinking of cell envelope components; external trapping mechanisms that bind or neutralize the CAMPs by direct secretion of proteins, or the release of CAMPs binding molecules from the host cell surface; membrane efflux pumps; and production of peptidases.
